D-alanine biosynthesis in Salinisphaera japonica YTM-1

Class: Amino-acid biosynthesis. Proteins placed by automatic annotation (unreviewed entries).

Sub-pathway: D-alanine from L-alanine
Step 1 of 1: alanine racemase (EC 5.1.1.1). Genes: alr (SAJA_03050, A0A423PZY4)
  L-alanine = D-alanine [RHEA:20249]
